GDP-alpha-D-mannose biosynthesis in Juglans regia

Class: Nucleotide-sugar biosynthesis. Proteins placed by automatic annotation (unreviewed entries).

Sub-pathway: alpha-D-mannose 1-phosphate from D-fructose 6-phosphate
Step 1 of 2: mannose-6-phosphate isomerase (EC 5.3.1.8). Genes: LOC108988135 (A0A2I4EBP2)
  D-mannose 6-phosphate = D-fructose 6-phosphate [RHEA:12356]
Step 2 of 2: phosphomannomutase (EC 5.4.2.8). Genes: LOC109009383 (A0A2I4GNB6), LOC109012105 (A0A2I4GZ05)
  alpha-D-mannose 1-phosphate = D-mannose 6-phosphate [RHEA:11140]

Not placed at a step:
Other members. Genes: LOC109010025 (A0A2I4GQV8), LOC109019608 (A0A2I4HMU2)
